Pathway: Pyrimidine metabolism - Panthera tigris altaica (Amur tiger)
KEGG pathway ptg00240
Organism: Panthera tigris altaica (Amur tiger) (Eukaryotes > Animals > Mammals > Carnivora)
Derived from the reference map by orthology, which does not show that the pathway is active here.
Class: Metabolism > Nucleotide metabolism

## Pyrimidine deoxyribonucleotide biosynthesis, UDP => dTTP (module M00938, complete in this genome)
Step 1: UDP => dUDP. dUDP + Thioredoxin disulfide + H2O <=> Thioredoxin + UDP (R02018, EC 1.17.4.1). Catalysed by ribonucleoside-diphosphate reductase subunit M1: RRM1 (102953329); ribonucleoside-diphosphate reductase subunit M2: RRM2B (102950840), RRM2 (102950263).
Step 2: dUDP <=> dUTP. ATP + dUDP <=> ADP + dUTP (R02331, EC 2.7.4.6). Catalysed by nucleoside-diphosphate kinase: NME7 (102963448), NME4 (102970480), NME6 (102962166), NME2 (102967905); adenylate/nucleoside-diphosphate kinase: AK9 (102960899).
Step 3: dUTP => dUMP. dUTP + H2O <=> dUMP + Diphosphate (R02100, EC 3.6.1.23). Catalysed by dUTP diphosphatase: DUT (102953403), 107181092.
Step 4: dUMP => dTMP. dUMP + 5,10-Methylenetetrahydrofolate <=> Dihydrofolate + dTMP (R02101, EC 2.1.1.45). Catalysed by thymidylate synthase: TYMS (102961631).
Step 5: dTMP => dTDP. ATP + dTMP <=> ADP + dTDP (R02094, EC 2.7.4.9). Catalysed by dTMP kinase: DTYMK (107179927).
Step 6: dTDP <=> dTTP. ATP + dTDP <=> ADP + dTTP (R02093, EC 2.7.4.6). Catalysed by nucleoside-diphosphate kinase: NME7, NME4, NME6, NME2; adenylate/nucleoside-diphosphate kinase: AK9.

## Pyrimidine ribonucleotide biosynthesis, UMP => UDP/UTP,CDP/CTP (module M00052, complete in this genome)
Step 1: UMP <=> UDP. ATP + UMP <=> ADP + UDP (R00158, EC 2.7.4.14). Catalysed by UMP-CMP kinase: CMPK1 (102951048); UMP-CMP kinase 2, mitochondrial: CMPK2 (102968167).
Step 2: UDP <=> UTP. ATP + UDP <=> ADP + UTP (R00156, EC 2.7.4.6). Catalysed by nucleoside-diphosphate kinase: NME7, NME4, NME6, NME2; adenylate/nucleoside-diphosphate kinase: AK9.
Step 3: UTP => CTP. ATP + UTP + Ammonia <=> ADP + Orthophosphate + CTP (R00571, EC 6.3.4.2). Catalysed by CTP synthase: CTPS1 (102958328), CTPS2 (102967535). Alternatively: ATP + UTP + L-Glutamine + H2O <=> ADP + Orthophosphate + CTP + L-Glutamate (R00573, EC 6.3.4.2). Catalysed by CTP synthase: CTPS1, CTPS2.
Step 4: CTP <=> CDP. ATP + CDP <=> ADP + CTP (R00570, EC 2.7.4.6). Catalysed by nucleoside-diphosphate kinase: NME7, NME4, NME6, NME2; adenylate/nucleoside-diphosphate kinase: AK9.

## Deoxyribonucleotide biosynthesis, ADP/GDP/CDP/UDP => dATP/dGTP/dCTP/dUTP (module M00053, complete in this genome)
Step 1: ADP => dADP. dADP + Thioredoxin disulfide + H2O <=> Thioredoxin + ADP (R02017, EC 1.17.4.1). Catalysed by ribonucleoside-diphosphate reductase subunit M1: RRM1; ribonucleoside-diphosphate reductase subunit M2: RRM2B, RRM2.
Step 2: dADP => dATP. ATP + dADP <=> ADP + dATP (R01137, EC 2.7.4.6). Catalysed by nucleoside-diphosphate kinase: NME7, NME4, NME6, NME2; adenylate/nucleoside-diphosphate kinase: AK9.
Step 3: New starting compound: GDP => dGDP. dGDP + Thioredoxin disulfide + H2O <=> GDP + Thioredoxin (R02019, EC 1.17.4.1). Catalysed by ribonucleoside-diphosphate reductase subunit M1: RRM1; ribonucleoside-diphosphate reductase subunit M2: RRM2B, RRM2.
Step 4: dGDP => dGTP. ATP + dGDP <=> ADP + dGTP (R01857, EC 2.7.4.6). Catalysed by nucleoside-diphosphate kinase: NME7, NME4, NME6, NME2; adenylate/nucleoside-diphosphate kinase: AK9.
Step 5: New starting compound: CDP => dCDP. dCDP + Thioredoxin disulfide + H2O <=> Thioredoxin + CDP (R02024, EC 1.17.4.1). Catalysed by ribonucleoside-diphosphate reductase subunit M1: RRM1; ribonucleoside-diphosphate reductase subunit M2: RRM2B, RRM2.
Step 6: dCDP <=> dCTP. ATP + dCDP <=> ADP + dCTP (R02326, EC 2.7.4.6). Catalysed by nucleoside-diphosphate kinase: NME7, NME4, NME6, NME2; adenylate/nucleoside-diphosphate kinase: AK9.
Step 7: New starting compound: UDP => dUDP. Reaction R02018 (RRM1, RRM2B, RRM2), as in step 1 of module M00938.
Step 8: dUDP <=> dUTP. Reaction R02331 (NME7, NME4, NME6, NME2, AK9), as in step 2 of module M00938.

## De novo pyrimidine biosynthesis, glutamine (+ PRPP) => UMP (module M00051, partly present)
Step 1: L-Glutamine => Carbamoyl phosphate. 2 ATP + L-Glutamine + HCO3- + H2O <=> 2 ADP + Orthophosphate + L-Glutamate + Carbamoyl phosphate (R00575, EC 6.3.5.5). Catalysed by carbamoyl-phosphate synthase / aspartate carbamoyltransferase / dihydroorotase: CAD (102971909).
Step 2: Carbamoyl phosphate => N-Carbamoyl-L-aspartate. Carbamoyl phosphate + L-Aspartate <=> Orthophosphate + N-Carbamoyl-L-aspartate (R01397, EC 2.1.3.2). Catalysed by carbamoyl-phosphate synthase / aspartate carbamoyltransferase / dihydroorotase: CAD.
Step 3: N-Carbamoyl-L-aspartate <=> (S)-Dihydroorotate. (S)-Dihydroorotate + H2O <=> N-Carbamoyl-L-aspartate (R01993, EC 3.5.2.3). Catalysed by carbamoyl-phosphate synthase / aspartate carbamoyltransferase / dihydroorotase: CAD.
Step 4: (S)-Dihydroorotate <=> Orotate. (S)-Dihydroorotate + Quinone <=> Orotate + Hydroquinone (R01868, EC 1.3.5.2). Catalysed by dihydroorotate dehydrogenase: DHODH (102953464).
Step 5: Orotate + 5-Phospho-alpha-D-ribose 1-diphosphate <=> Orotidine 5'-phosphate. Orotidine 5'-phosphate + Diphosphate <=> Orotate + 5-Phospho-alpha-D-ribose 1-diphosphate (R01870, EC 2.4.2.10). Catalysed by uridine monophosphate synthetase: UMPS (102970593).
Step 6: Orotidine 5'-phosphate => UMP. Orotidine 5'-phosphate <=> UMP + CO2 (R00965, EC 4.1.1.23). Catalysed by uridine monophosphate synthetase: UMPS.

## Pyrimidine degradation, uracil => beta-alanine, thymine => 3-aminoisobutanoate (module M00046, partly present)
Step 1: Uracil <=> 5,6-Dihydrouracil. Reaction R00978 or R00977. No gene is listed for this step.
Step 2: 5,6-Dihydrouracil <=> 3-Ureidopropionate. 5,6-Dihydrouracil + H2O <=> 3-Ureidopropionate (R02269, EC 3.5.2.2). Catalysed by dihydropyrimidinase: DPYS (102967087).
Step 3: 3-Ureidopropionate => beta-Alanine. 3-Ureidopropionate + H2O <=> beta-Alanine + CO2 + Ammonia (R00905, EC 3.5.1.6). Catalysed by beta-ureidopropionase: UPB1 (102958013).
Step 4: New starting compound: Thymine <=> (R)-5,6-Dihydrothymine. Reaction R01415 or R11026. No gene is listed for this step.
Step 5: (R)-5,6-Dihydrothymine <=> (R)-3-Ureidoisobutyrate. (R)-5,6-Dihydrothymine + H2O <=> (R)-3-Ureidoisobutyrate (R03055, EC 3.5.2.2). Catalysed by dihydropyrimidinase: DPYS.
Step 6: (R)-3-Ureidoisobutyrate => (R)-3-Amino-2-methylpropanoate. (R)-3-Ureidoisobutyrate + H2O <=> (R)-3-Amino-2-methylpropanoate + CO2 + Ammonia (R04666, EC 3.5.1.6). Catalysed by beta-ureidopropionase: UPB1.

## Further reactions
  UMP => Uridine. UMP + H2O <=> Uridine + Orthophosphate (R00963, EC 3.1.3.5). Catalysed by 5'-nucleotidase: NT5C1A (102962499), NT5C2 (102967301), NT5C1B (102958732), NT5C (102962085), NT5M (102950034), NT5DC4 (102966455); 5'-nucleotidase: NT5E (102965661).
  Uridine => UMP. ATP + Uridine <=> ADP + UMP (R00964, EC 2.7.1.48). Catalysed by uridine kinase: UCK1 (102962326), UCK2 (102971572), UCKL1 (102953321).
  Uridine => UMP. UTP + Uridine <=> UDP + UMP (R00967). Catalysed by uridine kinase: UCK1, UCK2, UCKL1.
  Uridine => UMP. GTP + Uridine <=> GDP + UMP (R00968, EC 2.7.1.48). Catalysed by uridine kinase: UCK1, UCK2, UCKL1.
  Uridine => UMP. ITP + Uridine <=> IDP + UMP (R00970). Catalysed by uridine kinase: UCK1, UCK2, UCKL1.
  Uridine <=> Uracil. Uridine + Orthophosphate <=> Uracil + alpha-D-Ribose 1-phosphate (R01876, EC 2.4.2.3). Catalysed by uridine phosphorylase: UPP1 (102952667).
  Uridine => UMP. dGTP + Uridine <=> dGDP + UMP (R01880). Catalysed by uridine kinase: UCK1, UCK2, UCKL1.
  Uridine => UMP. dTTP + Uridine <=> dTDP + UMP (R02097). Catalysed by uridine kinase: UCK1, UCK2, UCKL1.
  Uridine => UMP. dCTP + Uridine <=> dCDP + UMP (R02327). Catalysed by uridine kinase: UCK1, UCK2, UCKL1.
  Uridine => UMP. dUTP + Uridine <=> dUDP + UMP (R02332). Catalysed by uridine kinase: UCK1, UCK2, UCKL1.
  UDP => UMP. UDP + H2O <=> UMP + Orthophosphate (R00155, EC 3.6.1.5, 3.6.1.6). Catalysed by apyrase: ENTPD1 (102960243), ENTPD3 (102962344), ENTPD8 (102953346); ectonucleoside triphosphate diphosphohydrolase 5/6: ENTPD5 (102958703), ENTPD6 (102966424); soluble calcium-activated nucleotidase 1: CANT1 (102968784); ectonucleoside triphosphate diphosphohydrolase 4: ENTPD4 (102952970).
  dUMP => dUDP. ATP + dUMP <=> ADP + dUDP (R02098, EC 2.7.4.9). Catalysed by dTMP kinase: DTYMK.
  dUMP => Deoxyuridine. dUMP + H2O <=> Deoxyuridine + Orthophosphate (R02102, EC 3.1.3.5, 3.1.3.89). Catalysed by 5'-nucleotidase: NT5C1A, NT5C2, NT5C1B, NT5C, NT5M, NT5DC4; 5'-deoxynucleotidase: HDDC2 (102963354); 5'-nucleotidase: NT5E.
  Deoxyuridine => dUMP. ATP + Deoxyuridine <=> ADP + dUMP (R02099, EC 2.7.1.21). Catalysed by thymidine kinase: TK2 (102950807), TK1 (107180503).
  Deoxyuridine <=> Uracil. Deoxyuridine + Orthophosphate <=> Uracil + 2-Deoxy-D-ribose 1-phosphate (R02484, EC 2.4.2.3). Catalysed by uridine phosphorylase: UPP1.
  dTMP => Thymidine. dTMP + H2O <=> Thymidine + Orthophosphate (R01569, EC 3.1.3.5, 3.1.3.89). Catalysed by 5'-nucleotidase: NT5C1A, NT5C2, NT5C1B, NT5C, NT5M, NT5DC4; 5'-deoxynucleotidase: HDDC2; 5'-nucleotidase: NT5E.
  Thymidine => dTMP. ATP + Thymidine <=> ADP + dTMP (R01567, EC 2.7.1.21). Catalysed by thymidine kinase: TK2, TK1.
  dTDP => dTMP. dTDP + H2O <=> dTMP + Orthophosphate (R02092, EC 3.6.1.5). Catalysed by apyrase: ENTPD1, ENTPD3, ENTPD8.
  dTTP => dTDP. dTTP + H2O <=> dTDP + Orthophosphate (R02095, EC 3.6.1.5). Catalysed by apyrase: ENTPD1, ENTPD3, ENTPD8.
  dTTP => dTMP. dTTP + H2O <=> dTMP + Diphosphate (R11323, EC 3.6.1.9, 3.6.1.-). Catalysed by ectonucleotide pyrophosphatase/phosphodiesterase family member 1/3: ENPP1 (102949274), ENPP3 (102951057); putative bifunctional nucleoside triphosphate pyrophosphatase / methyltransferase: ASMTL (102965902).
  UTP => UDP. UTP + H2O <=> UDP + Orthophosphate (R00159, EC 3.6.1.5). Catalysed by apyrase: ENTPD1, ENTPD3, ENTPD8.
  UTP => UMP. UTP + H2O <=> UMP + Diphosphate (R00662, EC 3.6.1.9, 3.6.1.-). Catalysed by ectonucleotide pyrophosphatase/phosphodiesterase family member 1/3: ENPP1, ENPP3; putative bifunctional nucleoside triphosphate pyrophosphatase / methyltransferase: ASMTL.
  CTP => CMP. CTP + H2O <=> CMP + Diphosphate (R00515, EC 3.6.1.9, 3.6.1.-). Catalysed by ectonucleotide pyrophosphatase/phosphodiesterase family member 1/3: ENPP1, ENPP3; putative bifunctional nucleoside triphosphate pyrophosphatase / methyltransferase: ASMTL.
  Cytidine => CMP. ATP + Cytidine <=> ADP + CMP (R00513, EC 2.7.1.48). Catalysed by uridine kinase: UCK1, UCK2, UCKL1.
  CMP => Cytidine. CMP + H2O <=> Cytidine + Orthophosphate (R00511, EC 3.1.3.5, 3.1.3.91). Catalysed by 5'-nucleotidase: NT5C1A, NT5C2, NT5C1B, NT5C, NT5M, NT5DC4; 5'-nucleotidase: NT5E; 7-methylguanosine nucleotidase: NT5C3B (102954006), NT5C3A (102966389).
  Cytidine => CMP. UTP + Cytidine <=> UDP + CMP (R00516). Catalysed by uridine kinase: UCK1, UCK2, UCKL1.
  CMP <=> CDP. ATP + CMP <=> ADP + CDP (R00512, EC 2.7.4.14). Catalysed by UMP-CMP kinase: CMPK1; UMP-CMP kinase 2, mitochondrial: CMPK2.
  CDP => CMP. CDP + H2O <=> CMP + Orthophosphate (R00514, EC 3.6.1.5). Catalysed by apyrase: ENTPD1, ENTPD3, ENTPD8.
  dCTP => dCMP. dCTP + H2O <=> dCMP + Diphosphate (R01668, EC 3.6.1.12). Catalysed by dCTP diphosphatase: DCTPP1 (102950940).
  dCMP => dUMP. dCMP + H2O <=> dUMP + Ammonia (R01663, EC 3.5.4.12). Catalysed by dCMP deaminase: DCTD (102970690).
  dCMP => Deoxycytidine. dCMP + H2O <=> Deoxycytidine + Orthophosphate (R01664, EC 3.1.3.5, 3.1.3.89). Catalysed by 5'-nucleotidase: NT5C1A, NT5C2, NT5C1B, NT5C, NT5M, NT5DC4; 5'-deoxynucleotidase: HDDC2; 5'-nucleotidase: NT5E.
  Deoxycytidine => dCMP. ATP + Deoxycytidine <=> ADP + dCMP (R01666, EC 2.7.1.74). Catalysed by deoxycitidine/deoxyadenosine/deoxyguanosine kinase: DCK (102949132).
  dCMP <=> dCDP. ATP + dCMP <=> ADP + dCDP (R01665, EC 2.7.4.14). Catalysed by UMP-CMP kinase: CMPK1; UMP-CMP kinase 2, mitochondrial: CMPK2.
  2'-Deoxy-5-hydroxymethylcytidine-5'-diphosphate => 2'-Deoxy-5-hydroxymethylcytidine-5'-triphosphate. 2'-Deoxy-5-hydroxymethylcytidine-5'-diphosphate + ATP <=> 2'-Deoxy-5-hydroxymethylcytidine-5'-triphosphate + ADP (R00139, EC 2.7.4.6). Catalysed by nucleoside-diphosphate kinase: NME7, NME4, NME6, NME2.
  Deoxycytidine => Deoxyuridine. Deoxycytidine + H2O <=> Deoxyuridine + Ammonia (R02485, EC 3.5.4.5). Catalysed by cytidine deaminase: CDA (102955418).
  Cytidine => CMP. GTP + Cytidine <=> GDP + CMP (R00517, EC 2.7.1.48). Catalysed by uridine kinase: UCK1, UCK2, UCKL1.
  Cytidine => CMP. dATP + Cytidine <=> dADP + CMP (R01548). Catalysed by uridine kinase: UCK1, UCK2, UCKL1.
  Cytidine => Uridine. Cytidine + H2O <=> Uridine + Ammonia (R01878, EC 3.5.4.5). Catalysed by cytidine deaminase: CDA.
  Cytidine => CMP. dGTP + Cytidine <=> dGDP + CMP (R02091). Catalysed by uridine kinase: UCK1, UCK2, UCKL1.
  Cytidine => CMP. dCTP + Cytidine <=> dCDP + CMP (R02371). Catalysed by uridine kinase: UCK1, UCK2, UCKL1.
  Cytidine => CMP. dUTP + Cytidine <=> dUDP + CMP (R02372). Catalysed by uridine kinase: UCK1, UCK2, UCKL1.
  CTP => CDP. CTP + H2O <=> CDP + Orthophosphate (R00569, EC 3.6.1.5). Catalysed by apyrase: ENTPD1, ENTPD3, ENTPD8.
  P1,P4-Bis(5'-uridyl) tetraphosphate => UTP. P1,P4-Bis(5'-uridyl) tetraphosphate + H2O <=> UTP + UMP (R00969, EC 3.6.1.17). Catalysed by bis(5'-nucleosidyl)-tetraphosphatase: NUDT2 (102968333).

## Compounds on the reference map, across all species
UDP; DNA; RNA; CMP; CTP; L-Glutamine; UTP; Urea; beta-Alanine; UMP; Uracil; CDP; 5-Phospho-alpha-D-ribose 1-diphosphate; Carbamoyl phosphate; Thymine; Thymidine; 3-Oxopropanoate; dCMP; Orotate; Uridine; (S)-Dihydroorotate; dTDP; dTMP; dUMP; Cytosine; Malonate; 5,6-Dihydrouracil; N-Carbamoyl-L-aspartate; dCTP; dTTP; dUTP; Cytidine; Deoxyuridine; 2-Deoxy-D-ribose 1-phosphate; dCDP; Barbiturate; Deoxycytidine; 3',5'-Cyclic CMP; 3-Hydroxypropanoate; Orotidine 5'-phosphate; Pseudouridine 5'-phosphate; (R)-3-Amino-2-methylpropanoate; dUDP; 3'-UMP; Carbamate; Pseudouridine; Methylmalonate; 2',3'-Cyclic CMP; 2',3'-Cyclic UMP; 5-Methylcytosine; 3-Ureidopropionate; 5-Hydroxymethyldeoxycytidylate; 5-Methylbarbiturate; 3'-CMP; P1,P4-Bis(5'-uridyl) tetraphosphate; 2'-Deoxy-5-hydroxymethylcytidine-5'-diphosphate; 2'-Deoxy-5-hydroxymethylcytidine-5'-triphosphate; 3-Oxo-3-ureidopropanoate; (Z)-3-Ureidoacrylate peracid; (Z)-3-Peroxyaminoacrylate; Aminoacrylate; Ureidoacrylate; 3-Oxo-3-ureidoisobutyrate; (R)-5,6-Dihydrothymine; (R)-3-Ureidoisobutyrate; 3',5'-Cyclic UMP

## Modules complete in this genome
  Pyrimidine ribonucleotide biosynthesis, UMP => UDP/UTP,CDP/CTP (M00052)
  Deoxyribonucleotide biosynthesis, ADP/GDP/CDP/UDP => dATP/dGTP/dCTP/dUTP (M00053)
  Pyrimidine deoxyribonucleotide biosynthesis, UDP => dTTP (M00938)

## Related pathways
  Pentose phosphate pathway; Arginine biosynthesis; Alanine, aspartate and glutamate metabolism; Valine, leucine and isoleucine degradation; beta-Alanine metabolism
